Organism: Helcococcus kunzii ATCC 51366. Proteins placed by automatic annotation (unreviewed entries).

Member: tRNA (guanine(46)-N(7))-methyltransferase (EC 2.1.1.33). Genes: trmB (HMPREF9709_01871, H3NRB0)
  guanosine(46) in tRNA + S-adenosyl-L-methionine = N(7)-methylguanosine(46) in tRNA + S-adenosyl-L-homocysteine [RHEA:42708]

Pathway: N(7)-methylguanine-tRNA biosynthesis (trna modification) in Helcococcus kunzii ATCC 51366.
